DTTP biosynthesis in Tepidiforma thermophila

Class: Pyrimidine metabolism. Proteins placed by automatic annotation (unreviewed entries).

Member: thymidylate synthase (FAD) (EC 2.1.1.148). Genes: thyX (A9A59_1522, A0A2A9HE65)
  dUMP + (6R)-5,10-methylene-5,6,7,8-tetrahydrofolate + NADPH + H(+) = dTMP + (6S)-5,6,7,8-tetrahydrofolate + NADP(+) [RHEA:29043]
